A KEGG organism pathway
Organism: Vespa velutina (Asian hornet) (Eukaryotes > Animals > Insects > Hymenoptera)
Genes are placed on KEGG's reference pathway by orthology. The organism may not use every step.

## Reactions
  Lactosylceramide => Globotriaosylceramide. UDP-D-galactose + Lactosylceramide <=> UDP + Globotriaosylceramide (R05960, EC 2.4.1.228). Catalysed by lactosylceramide 4-alpha-galactosyltransferase: 124947714.
  Globoside => Globotriaosylceramide. H2O + Globoside <=> N-Acetyl-D-galactosamine + Globotriaosylceramide (R05963, EC 3.2.1.52). Catalysed by hexosaminidase: Hexo1 (124955029), 124949279.
  Galactosylgloboside => Globo-H. GDP-L-fucose + Galactosylgloboside <=> GDP + Globo-H (R05968, EC 2.4.1.69). Catalysed by galactoside 2-L-fucosyltransferase 1/2: 124947470.
  Forssman antigen => Globoside. H2O + Forssman antigen <=> N-Acetyl-D-galactosamine + Globoside (R05966, EC 3.2.1.49). Catalysed by alpha-N-acetylgalactosaminidase: 124955606.
  Globoside => IV4-alpha-Gal-Gb4Cer. UDP-D-galactose + Globoside <=> UDP + IV4-alpha-Gal-Gb4Cer (R11376, EC 2.4.1.228). Catalysed by lactosylceramide 4-alpha-galactosyltransferase: 124947714.
  NORint => NOR2 antigen. UDP-D-galactose + NORint <=> UDP + NOR2 antigen (R11377, EC 2.4.1.228). Catalysed by lactosylceramide 4-alpha-galactosyltransferase: 124947714.

This pathway is Glycosphingolipid biosynthesis - globo and isoglobo series - Vespa velutina (Asian hornet).
KEGG pathway vve00603
Class: Metabolism > Glycan biosynthesis and metabolism
